Gene list: KEGG_CYCLIN-DEPENDENT_KINASE_REGULATORY_SUBUNIT_CKS1
Species: Populus trichocarpa
Database: PlantGSEA
Description: cyclin-dependent kinase regulatory subunit CKS1

Genes (2):
Potri.009G004000, Potri.004G217500
